L-serine biosynthesis in Pontibacillus halophilus JSM 076056 = DSM 19796

Class: Amino-acid biosynthesis. Proteins placed by automatic annotation (unreviewed entries).

Sub-pathway: L-serine from 3-phospho-D-glycerate
Step 1 of 3: phosphoglycerate dehydrogenase (EC 1.1.1.95); 2-oxoglutarate reductase (EC 1.1.1.399). Genes: N781_02820 (A0A0A5GFJ3)
  (2R)-3-phosphoglycerate + NAD(+) = 3-phosphooxypyruvate + NADH + H(+) [RHEA:12641]
  (R)-2-hydroxyglutarate + NAD(+) = 2-oxoglutarate + NADH + H(+) [RHEA:49612]
